Organism: Brassica rapa
Source: MapMan bin assignment (PLAZA 5.0)

Genes assigned to this bin (4):
BraA02t06345Z, BraSC37t46132Z, BraA08t35314Z, BraA08t35326Z

MapMan bin: Vesicle trafficking > exocytic trafficking > Exocyst complex > component EXO84
Identifier: 22.5.1.8
Parent bin: Vesicle trafficking > exocytic trafficking > Exocyst complex
